Amino acid metabolism > biosynthesis > glutamate family > glutamate-derived amino acids > arginine > ornithine carbamoyltransferase
Chara braunii, MapMan bin assignment (PLAZA 5.0)

Identifier: 4.1.1.1.2.2
Parent bin: Amino acid metabolism > biosynthesis > glutamate family > glutamate-derived amino acids > arginine

Genes assigned to this bin (1):
- CBR_g28659
